Pathway: O-Antigen nucleotide sugar biosynthesis - Paenibacillus vortex
KEGG pathway pvo00541
Organism: Paenibacillus vortex (Prokaryotes > Bacteria > Bacilli > Paenibacillus)
Genes are placed on KEGG's reference pathway by orthology. The organism may not use every step.
Class: Metabolism > Glycan biosynthesis and metabolism

The O-antigen is a repetitive glycan polymer with a repeat unit of two to six sugar residues, and comprises the outermost and immunogenic domain of the lipopolysaccharide (map00540). Most of the sugar residues are derived from nucleotide sugars and the genes for their biosynthesis seem to be well conserved among Gram-negative bacterial species. They include UDP-sugars synthesized from Glc-1P via UDP-Glc or from GlcNAc-1P via UDP-GlcNAc, GDP-sugars synthesized from Fru-6P via GDP-Man, and dTDP-sugars and CDP-sugars synthesized from Glc-1P via dTDP-Glc and CDP-Glc, respectively. CMP-sugars are also synthesized from UDP-GlcNAc. The O-antigen nucleotide sugar biosynthesis genes often form gene clusters with glycosyltransferase genes and other processing genes such as for translocation and polymerization.

dTDP-L-Rha biosynthesis, Glc-1P => dTDP-L-Rha (module M00793, complete in this genome)
1) D-Glucose 1-phosphate => dTDP-glucose. dTTP + D-Glucose 1-phosphate <=> Diphosphate + dTDP-glucose (R02328, EC 2.7.7.24). Catalysed by glucose-1-phosphate thymidylyltransferase: PVOR_09320, PVOR_31469.
2) dTDP-glucose => dTDP-4-oxo-6-deoxy-D-glucose. dTDP-glucose <=> dTDP-4-oxo-6-deoxy-D-glucose + H2O (R06513, EC 4.2.1.46). Catalysed by dTDP-glucose 4,6-dehydratase: PVOR_31459.
3) dTDP-4-oxo-6-deoxy-D-glucose <=> dTDP-4-dehydro-beta-L-rhamnose (R06514, EC 5.1.3.13). Catalysed by dTDP-4-dehydrorhamnose 3,5-epimerase: PVOR_31464.
4) dTDP-4-dehydro-beta-L-rhamnose => dTDP-L-rhamnose. dTDP-L-rhamnose + NADP+ <=> dTDP-4-dehydro-beta-L-rhamnose + NADPH + H+ (R02777, EC 1.1.1.133). Catalysed by dTDP-4-dehydrorhamnose reductase: PVOR_31454.

GDP-L-Fuc biosynthesis, GDP-Man => GDP-L-Fuc (module M01016, complete in this genome)
1) GDP-mannose => GDP-4-dehydro-6-deoxy-D-mannose. GDP-mannose <=> GDP-4-dehydro-6-deoxy-D-mannose + H2O (R00888, EC 4.2.1.47). Catalysed by GDPmannose 4,6-dehydratase: PVOR_28864.
2) GDP-4-dehydro-6-deoxy-D-mannose => GDP-L-fucose. GDP-L-fucose + NADP+ <=> GDP-4-dehydro-6-deoxy-D-mannose + NADPH + H+ (R05692, EC 1.1.1.271). Catalysed by GDP-L-fucose synthase: PVOR_28869.

UDP-GalNAcA biosynthesis, UDP-GlcNAc => UDP-GalNAcA (module M01036, partly present)
1) UDP-N-acetyl-alpha-D-glucosamine => UDP-N-acetyl-2-amino-2-deoxy-D-glucuronate. UDP-N-acetyl-alpha-D-glucosamine + 2 NAD+ + H2O <=> UDP-N-acetyl-2-amino-2-deoxy-D-glucuronate + 2 NADH + 2 H+ (R00421, EC 1.1.1.136). Catalysed by UDP-N-acetyl-D-glucosamine/UDP-N-acetyl-D-galactosamine dehydrogenase: PVOR_12665; UDP-N-acetyl-D-glucosamine dehydrogenase: PVOR_12645.
2) UDP-N-acetyl-2-amino-2-deoxy-D-glucuronate <=> UDP-N-acetyl-D-galactosaminuronic acid. Reaction R08706. No gene is listed for this step.
3) From the substrate of step 1: UDP-N-acetyl-alpha-D-glucosamine => UDP-N-acetyl-D-galactosamine. Reaction R00418. No gene is listed for this step.
4) UDP-N-acetyl-D-galactosamine => UDP-N-acetyl-D-galactosaminuronic acid. UDP-N-acetyl-D-galactosamine + 2 NAD+ + H2O <=> UDP-N-acetyl-D-galactosaminuronic acid + 2 NADH + 2 H+ (R06894, EC 1.1.1.-). Catalysed by UDP-N-acetyl-D-glucosamine/UDP-N-acetyl-D-galactosamine dehydrogenase: PVOR_12665.

Further reactions
- UDP-N-acetyl-2-amino-2-deoxy-D-glucuronate => UDP-2-acetamido-2-deoxy-alpha-D-ribo-hex-3-uluronate. UDP-N-acetyl-2-amino-2-deoxy-D-glucuronate + NAD+ <=> UDP-2-acetamido-2-deoxy-alpha-D-ribo-hex-3-uluronate + NADH + H+ (R10140, EC 1.1.1.335). Catalysed by UDP-N-acetyl-2-amino-2-deoxyglucuronate dehydrogenase: PVOR_08105.
- UDP-N-acetyl-alpha-D-glucosamine <=> UDP-N-acetyl-D-mannosamine (R00420, EC 5.1.3.14). Catalysed by UDP-N-acetylglucosamine 2-epimerase (non-hydrolysing): PVOR_09365, PVOR_22954, PVOR_32036.
- D-Mannose 1-phosphate <=> GDP-mannose. GTP + D-Mannose 1-phosphate <=> Diphosphate + GDP-mannose (R00885, EC 2.7.7.13). Catalysed by mannose-1-phosphate guanylyltransferase: PVOR_28829.
- D-Glucose 1-phosphate <=> UDP-glucose. UTP + D-Glucose 1-phosphate <=> Diphosphate + UDP-glucose (R00289, EC 2.7.7.9). Catalysed by UTP--glucose-1-phosphate uridylyltransferase: PVOR_28879, PVOR_31519.
- N-Acetyl-alpha-D-glucosamine 1-phosphate => UDP-N-acetyl-alpha-D-glucosamine. UTP + N-Acetyl-alpha-D-glucosamine 1-phosphate <=> Diphosphate + UDP-N-acetyl-alpha-D-glucosamine (R00416, EC 2.7.7.23). Catalysed by bifunctional UDP-N-acetylglucosamine pyrophosphorylase / glucosamine-1-phosphate N-acetyltransferase: PVOR_02316.

Compounds on the reference map, across all species
UDP-glucose; UDP-N-acetyl-alpha-D-glucosamine; UDP-alpha-D-galactose; D-Fructose 6-phosphate; GDP-mannose; D-Glucose 1-phosphate; CMP-N-acetylneuraminate; UDP-glucuronate; UDP-N-acetyl-D-galactosamine; N-Acetylneuraminate; D-Mannose 6-phosphate; GDP-L-fucose; CDP-glucose; UDP-D-galacturonate; D-Mannose 1-phosphate; N-Acetyl-D-mannosamine; dTDP-4-dehydro-beta-L-rhamnose; dTDP-glucose; UDP-N-acetyl-D-mannosamine; CDP-4-dehydro-6-deoxy-D-glucose; GDP-4-dehydro-6-deoxy-D-mannose; CDP-abequose; UDP-L-iduronate; GDP-6-deoxy-D-talose; GDP-6-deoxy-D-mannose; dTDP-6-deoxy-beta-L-talose; dTDP-L-rhamnose; CDP-3,6-dideoxy-D-glucose; CDP-3,6-dideoxy-D-mannose; UDP-alpha-D-galactofuranose; dTDP-4-amino-4,6-dideoxy-D-glucose; CDP-4-dehydro-3,6-dideoxy-D-glucose; dTDP-4-amino-4,6-dideoxy-D-galactose; N-Acetyl-alpha-D-glucosamine 1-phosphate; UDP-N-acetyl-2-amino-2-deoxy-D-glucuronate; UDP-2-acetamido-4-dehydro-2,6-dideoxyglucose; UDP-2-acetamido-4-amino-2,4,6-trideoxy-alpha-D-glucose; dTDP-4-acetamido-4,6-dideoxy-D-glucose; UDP-N-acetyl-D-mannosaminouronate; dTDP-D-fucose; dTDP-4-oxo-6-deoxy-D-glucose; dTDP-3-oxo-6-deoxy-D-glucose; dTDP-3-amino-3,6-dideoxy-D-glucose; UDP-N-acetyl-D-galactosaminuronic acid; CDP-4-dehydro-3,6-dideoxy-D-glucose epimer; CDP-ascarylose; UDP-2,3-diacetamido-2,3-dideoxy-alpha-D-glucuronate; UDP-2,3-diacetamido-2,3-dideoxy-alpha-D-mannuronate; UDP-2-acetamido-2,6-dideoxy-beta-L-arabino-hexos-4-ulose; dTDP-3-amino-3,6-dideoxy-alpha-D-galactopyranose; dTDP-3-dehydro-6-deoxy-alpha-D-galactopyranose; UDP-4-amino-4,6-dideoxy-N-acetyl-beta-L-altrosamine; UDP-2,4-bis(acetamido)-2,4,6-trideoxy-beta-L-altropyranose; 2,4-Bis(acetamido)-2,4,6-trideoxy-beta-L-altropyranose; Pseudaminic acid; CMP-pseudaminic acid; dTDP-3-acetamido-3,6-dideoxy-alpha-D-galactopyranose; UDP-2-acetamido-3-amino-2,3-dideoxy-alpha-D-glucuronate; UDP-2-acetamido-2-deoxy-alpha-D-ribo-hex-3-uluronate; dTDP-4-acetamido-4,6-dideoxy-alpha-D-galactose; GDP-4-dehydro-3,6-dideoxy-alpha-D-mannose; GDP-beta-L-colitose; GDP-4-amino-4,6-dideoxy-alpha-D-mannose; GDP-4-acetamido-4,6-dideoxy-alpha-D-mannose; dTDP-alpha-D-fucofuranose; UDP-2-acetamido-2,6-dideoxy-beta-L-talose; UDP-2-acetamido-2,6-dideoxy-beta-L-lyxo-4-hexulose; UDP-N-acetyl-beta-L-fucosamine; UDP-2-acetamido-2-deoxy-alpha-D-galacturonamide; UDP-2,3-dideoxy-2-acetamido-3-acetamidino-alpha-D-mannuronic acid; UDP-2-acetamido-4-(D-alanylamino)-2,4,6-trideoxy-alpha-D-glucopyranose; UDP-2-acetamido-4-(D-alanylamino)-2,4,6-trideoxy-alpha-D-mannopyranose; 2-Acetamido-4-(D-alanylamino)-2,4,6-trideoxy-D-mannopyranose; 5-N-Acetyl-7-N-(D-alanyl)-legionaminic acid; CMP-5-N-acetyl-7-N-(D-alanyl)-legionaminic acid; UDP-2,4-diacetamido-2,4,6-trideoxy-beta-L-idose; UDP-2,4-diacetamido-2,4,6-trideoxy-beta-L-gulose; 2,4-Diacetamido-2,4,6-trideoxy-beta-L-gulose; 5,7-Diacetamido-3,5,7,9-tetradeoxy-L-glycero-D-galacto-non-2-ulosonic acid; CMP-5,7-diacetamido-3,5,7,9-tetradeoxy-L-glycero-D-galacto-non-2-ulosonic acid; dTDP-3-acetamido-3,6-dideoxy-alpha-D-glucose; UDP-2-acetamido-2,6-dideoxy-beta-L-mannose; UDP-2-acetamido-2,6-dideoxy-beta-L-glucose; UDP-2-acetamido-2,6-dideoxy-alpha-D-galactose; UDP-2-acetamido-2,6-dideoxy-alpha-D-glucose; UDP-2,6-dideoxy-2-acetamidino-beta-L-galactose; UDP-4-amino-4,6-dideoxy-N-acetyl-beta-L-idosamine; GDP-N-formyl-alpha-D-perosamine; UDP-2-acetamido-4-amino-2,4,6-trideoxy-D-galactose; UDP-2-acetamido-2-deoxy-L-altruronic acid

Modules complete in this genome
- dTDP-L-Rha biosynthesis, Glc-1P => dTDP-L-Rha (M00793)
- GDP-L-Fuc biosynthesis, GDP-Man => GDP-L-Fuc (M01016)

Related pathways
- Amino sugar and nucleotide sugar metabolism
